Organism: Fervidobacterium pennivorans DSM 9078, genome GCF_000235405.2 (Thermotogota); 5 of 5 orthologous groups of one pathway present.

- GcvP1, Glycine cleavage system protein P (pyridoxal-binding), N-terminal domain (COG0403; EC 1.4.4.2): FERPE_RS05330 (WP_041262841.1, 441 aa)
  N(6)-[(R)-lipoyl]-L-lysyl-[glycine-cleavage complex H protein] + glycine + H(+) = N(6)-[(R)-S(8)-aminomethyldihydrolipoyl]-L-lysyl-[glycine-cleavage complex H protein] + CO2
- GcvP2, Glycine cleavage system protein P (pyridoxal-binding), C-terminal domain (COG1003; EC 1.4.4.2): FERPE_RS05325 (WP_014451629.1, 477 aa)
  N(6)-[(R)-lipoyl]-L-lysyl-[glycine-cleavage complex H protein] + glycine + H(+) = N(6)-[(R)-S(8)-aminomethyldihydrolipoyl]-L-lysyl-[glycine-cleavage complex H protein] + CO2
- GcvT, Glycine cleavage system protein T (aminomethyltransferase) (COG0404; EC 2.1.2.10): FERPE_RS05335 (WP_041263321.1, 361 aa)
  N(6)-[(R)-S(8)-aminomethyldihydrolipoyl]-L-lysyl-[protein] + (6S)-5,6,7,8-tetrahydrofolate = N(6)-[(R)-dihydrolipoyl]-L-lysyl-[protein] + (6R)-5,10-methylene-5,6,7,8-tetrahydrofolate + NH4(+)
- GcvH, Glycine cleavage system protein H (lipoate-binding) (COG0509): FERPE_RS06245 (WP_014451795.1, 117 aa)
- Lpd, Dihydrolipoyl dehydrogenase (COG1249; EC 1.8.1.4): FERPE_RS02745 (WP_014451159.1, 451 aa), FERPE_RS04055 (WP_014451384.1, 455 aa)
  N(6)-[(R)-dihydrolipoyl]-L-lysyl-[protein] + NAD(+) = N(6)-[(R)-lipoyl]-L-lysyl-[protein] + NADH + H(+)

Pathway or system: Glycine cleavage.
